MapMan bin: Cell cycle organisation > mitosis and meiosis > meiotic recombination > meiotic double strand break initiation > meiotic topoisomerase-VI complex
Species: Calamus simplicifolius
Database: MapMan bin assignment (PLAZA 5.0)
Identifier: 13.3.5.2.1
Parent bin: Cell cycle organisation > mitosis and meiosis > meiotic recombination > meiotic double strand break initiation
Child terms with annotated genes: Cell cycle organisation > mitosis and meiosis > meiotic recombination > meiotic double strand break initiation > meiotic topoisomerase-VI complex > component b/MTOP6b (1); Cell cycle organisation > mitosis and meiosis > meiotic recombination > meiotic double strand break initiation > meiotic topoisomerase-VI complex > accessory component MIDGET (2); Cell cycle organisation > mitosis and meiosis > meiotic recombination > meiotic double strand break initiation > meiotic topoisomerase-VI complex > accessory component RHL1 (5)

Cell cycle organisation > mitosis and meiosis > meiotic recombination > meiotic double strand break initiation > meiotic topoisomerase-VI complex > component b/MTOP6b (1):
CALSI_Maker00018473

Cell cycle organisation > mitosis and meiosis > meiotic recombination > meiotic double strand break initiation > meiotic topoisomerase-VI complex > accessory component MIDGET (2):
CALSI_Maker00015206 CALSI_Maker00015209

Cell cycle organisation > mitosis and meiosis > meiotic recombination > meiotic double strand break initiation > meiotic topoisomerase-VI complex > accessory component RHL1 (5):
CALSI_Maker00007623, CALSI_Maker00049980, CALSI_Maker00015069, CALSI_Maker00025852, CALSI_Maker00016453
